One subsystem of EMBL GEMs Coleofasciculus chthonoplastes PCC 7420, a genome-scale metabolic model of Coleofasciculus chthonoplastes PCC 7420: 87 reactions and 14 genes.
The model file names no subsystems; reactions are grouped by the subsystem or pathway that their identifiers have in BiGG, VMH, KEGG or MetaCyc, so a group may be only a fragment of its pathway.

1. Acyl-(acyl carrier protein):phosphate acyltransferase (C12:0)
   Dodecanoyl-ACP (n-C12:0ACP) + H+ + Phosphate => Acyl carrier protein + Dodecanoly-phosphate (n-C12:0)  (cytosol)
   Genes: WP_044207449.1

2. Acylphosphatase (C12:0)
   Dodecanoly-phosphate (n-C12:0) + H2O => Dodecanoate (n-C12:0) + 2 H+ + Phosphate  (cytosol)
   Genes: WP_006103884.1

3. 2-acyl-glycerophospho-ethanolamine acyltransferase (n-C12:0)
   2-Acyl-sn-glycero-3-phosphoethanolamine (n-C12:0) + ATP + Dodecanoate (n-C12:0) => AMP + Phosphatidylethanolamine (didodecanoyl, n-C12:0) + Diphosphate  (cytosol)
   Genes: WP_006100473.1

4. Acyl-(acyl carrier protein):phosphate acyltransferase (C14:0)
   H+ + Myristoyl-ACP (n-C14:0ACP) + Phosphate => Acyl carrier protein + Tetradecanoyl-phosphate (n-C14:0)  (cytosol)
   Genes: WP_044207449.1

5. Acylphosphatase (C14:0)
   H2O + Tetradecanoyl-phosphate (n-C14:0) => 2 H+ + Phosphate + Tetradecanoate (n-C14:0)  (cytosol)
   Genes: WP_006103884.1

6. 2-acyl-glycerophospho-ethanolamine acyltransferase (n-C14:0)
   2-Acyl-sn-glycero-3-phosphoethanolamine (n-C14:0) + ATP + Tetradecanoate (n-C14:0) => AMP + Phosphatidylethanolamine (ditetradecanoyl, n-C14:0) + Diphosphate  (cytosol)
   Genes: WP_006100473.1

7. Acyl-(acyl carrier protein):phosphate acyltransferase (C14:1)
   H+ + Phosphate + Cis-tetradec-7-enoyl-[acyl-carrier protein] (n-C14:1) => Acyl carrier protein + Tetradecanoyl-phosphate (n-C14:1)  (cytosol)
   Genes: WP_044207449.1

8. Acylphosphatase (C14:1)
   H2O + Tetradecanoyl-phosphate (n-C14:1) => 2 H+ + Phosphate + Tetradecenoate (n-C14:1)  (cytosol)
   Genes: WP_006103884.1

9. 2-acyl-glycerophospho-ethanolamine acyltransferase (n-C14:1)
   2-Acyl-sn-glycero-3-phosphoethanolamine (n-C14:1) + ATP + Tetradecenoate (n-C14:1) => AMP + Phosphatidylethanolamine (ditetradec-7-enoyl, n-C14:1) + Diphosphate  (cytosol)
   Genes: WP_006100473.1

10. 2-acyl-glycerophospho-glycerol acyltransferase (n-C14:1)
   2-Acyl-sn-glycero-3-phosphoglycerol (n-C14:1) + ATP + Tetradecenoate (n-C14:1) => AMP + Phosphatidylglycerol (ditetradec-7-enoyl, n-C14:1) + Diphosphate  (cytosol)
   Genes: WP_006100473.1

11. Acyl-(acyl carrier protein):phosphate acyltransferase (C16:0)
   H+ + Palmitoyl-ACP (n-C16:0ACP) + Phosphate => Acyl carrier protein + Hexadecanoyl-phosphate (n-C16:0)  (cytosol)
   Genes: WP_044207449.1

12. Acylphosphatase (C16:0)
   H2O + Hexadecanoyl-phosphate (n-C16:0) => 2 H+ + Hexadecanoate (n-C16:0) + Phosphate  (cytosol)
   Genes: WP_006103884.1

13. 2-acyl-glycerophospho-ethanolamine acyltransferase (n-C16:0), EC 2.3.1.40
   2-Acyl-sn-glycero-3-phosphoethanolamine (n-C16:0) + ATP + Hexadecanoate (n-C16:0) => AMP + Phosphatidylethanolamine (dihexadecanoyl, n-C16:0) + Diphosphate  (cytosol)
   Genes: WP_006100473.1

14. 2-acyl-glycerophospho-glycerol acyltransferase (n-C16:0)
   2-Acyl-sn-glycero-3-phosphoglycerol (n-C16:0) + ATP + Hexadecanoate (n-C16:0) => AMP + Phosphatidylglycerol (dihexadecanoyl, n-C16:0) + Diphosphate  (cytosol)
   Genes: WP_006100473.1

15. Acyl-(acyl carrier protein):phosphate acyltransferase (C16:1)
   H+ + Cis-hexadec-9-enoyl-[acyl-carrier protein] (n-C16:1) + Phosphate => Acyl carrier protein + Hexadecanoyl-phosphate (n-C16:1)  (cytosol)
   Genes: WP_044207449.1

16. Acylphosphatase (C16:1)
   H2O + Hexadecanoyl-phosphate (n-C16:1) => 2 H+ + Hexadecenoate (n-C16:1) + Phosphate  (cytosol)
   Genes: WP_006103884.1

17. Acyl-(acyl carrier protein):phosphate acyltransferase (C18:0)
   H+ + Octadecanoyl-ACP (n-C18:0ACP) + Phosphate => Acyl carrier protein + Octadecanoyl-phosphate (n-C18:0)  (cytosol)
   Genes: WP_044207449.1

18. Acylphosphatase (C18:0)
   H2O + Octadecanoyl-phosphate (n-C18:0) => 2 H+ + Octadecanoate (n-C18:0) + Phosphate  (cytosol)
   Genes: WP_006103884.1

19. 2-acyl-glycerophospho-ethanolamine acyltransferase (n-C18:0), EC 2.3.1.40
   2-Acyl-sn-glycero-3-phosphoethanolamine (n-C18:0) + ATP + Octadecanoate (n-C18:0) => AMP + Phosphatidylethanolamine (dioctadecanoyl, n-C18:0) + Diphosphate  (cytosol)
   Genes: WP_006100473.1

20. Acyl-(acyl carrier protein):phosphate acyltransferase (C18:1)
   H+ + Cis-octadec-11-enoyl-[acyl-carrier protein] (n-C18:1) + Phosphate => Acyl carrier protein + Octadecanoyl-phosphate (n-C18:1)  (cytosol)
   Genes: WP_044207449.1

21. Acylphosphatase (C18:1)
   H2O + Octadecanoyl-phosphate (n-C18:1) => 2 H+ + Octadecenoate (n-C18:1) + Phosphate  (cytosol)
   Genes: WP_006103884.1

22. Diacylglycerol kinase (n-C16:0), EC 2.7.1.107
   1,2-Diacyl-sn-glycerol (dihexadecanoyl, n-C16:0) + ATP => ADP + H+ + 1,2-dihexadecanoyl-sn-glycerol 3-phosphate  (cytosol)
   Genes: WP_006100175.1

23. CDP-diacylglycerol synthetase (n-C16:0), EC 2.7.7.41
   CTP + H+ + 1,2-dihexadecanoyl-sn-glycerol 3-phosphate => CDP-1,2-dihexadecanoylglycerol + Diphosphate  (cytosol)
   Genes: WP_006105296.1

24. Phosphatidylglycerol synthase (n-C16:0), EC 2.7.8.5
   CDP-1,2-dihexadecanoylglycerol + Glycerol 3-phosphate => CMP + H+ + Phosphatidylglycerophosphate (dihexadecanoyl, n-C16:0)  (cytosol)
   Genes: WP_044207931.1

25. Phosphatidylserine syntase (n-C16:0), EC 2.7.8.8
   CDP-1,2-dihexadecanoylglycerol + L-Serine => CMP + H+ + Phosphatidylserine (dihexadecanoyl, n-C16:0)  (cytosol)

26. Phosphatidylserine decarboxylase (n-C16:0), EC 4.1.1.65
   H+ + Phosphatidylserine (dihexadecanoyl, n-C16:0) => CO2 + Phosphatidylethanolamine (dihexadecanoyl, n-C16:0)  (cytosol)

27. Diacylglycerol kinase (n-C18:0)
   1,2-Diacyl-sn-glycerol (dioctadecanoyl, n-C18:0) + ATP => ADP + H+ + 1,2-dioctadecanoyl-sn-glycerol 3-phosphate  (cytosol)
   Genes: WP_006100175.1

28. CDP-diacylglycerol synthetase (n-C18:0), EC 2.7.7.41
   CTP + H+ + 1,2-dioctadecanoyl-sn-glycerol 3-phosphate => CDP-1,2-dioctadecanoylglycerol + Diphosphate  (cytosol)
   Genes: WP_006105296.1

29. Phosphatidylglycerol synthase (n-C18:0), EC 2.7.8.5
   CDP-1,2-dioctadecanoylglycerol + Glycerol 3-phosphate => CMP + H+ + Phosphatidylglycerophosphate (dioctadecanoyl, n-C18:0)  (cytosol)
   Genes: WP_044207931.1

30. Phosphatidylglycerol phosphate phosphatase (n-C18:0), EC 3.1.3.27
   H2O + Phosphatidylglycerophosphate (dioctadecanoyl, n-C18:0) => Phosphatidylglycerol (dioctadecanoyl, n-C18:0) + Phosphate  (cytosol)

31. Phosphatidylserine syntase (n-C18:0), EC 2.7.8.8
   CDP-1,2-dioctadecanoylglycerol + L-Serine => CMP + H+ + Phosphatidylserine (dioctadecanoyl, n-C18:0)  (cytosol)

32. Phosphatidylserine decarboxylase (n-C18:0), EC 4.1.1.65
   H+ + Phosphatidylserine (dioctadecanoyl, n-C18:0) => CO2 + Phosphatidylethanolamine (dioctadecanoyl, n-C18:0)  (cytosol)

33. Diacylglycerol kinase (n-C18:1)
   1,2-Diacyl-sn-glycerol (dioctadec-11-enoyl, n-C18:1) + ATP => ADP + H+ + 1,2-dioctadec-11-enoyl-sn-glycerol 3-phosphate  (cytosol)
   Genes: WP_006100175.1

34. CDP-diacylglycerol synthetase (n-C18:1), EC 2.7.7.41
   CTP + H+ + 1,2-dioctadec-11-enoyl-sn-glycerol 3-phosphate => CDP-1,2-dioctadec-11-enoylglycerol + Diphosphate  (cytosol)
   Genes: WP_006105296.1

35. Phosphatidylglycerol synthase (n-C18:1), EC 2.7.8.5
   CDP-1,2-dioctadec-11-enoylglycerol + Glycerol 3-phosphate => CMP + H+ + Phosphatidylglycerophosphate (dioctadec-11-enoyl, n-C18:1)  (cytosol)
   Genes: WP_044207931.1

36. Phosphatidylglycerol phosphate phosphatase (n-C18:1), EC 3.1.3.27
   H2O + Phosphatidylglycerophosphate (dioctadec-11-enoyl, n-C18:1) => Phosphatidylglycerol (dioctadec-11-enoyl, n-C18:1) + Phosphate  (cytosol)

37. Phosphatidylserine syntase (n-C18:1), EC 2.7.8.8
   CDP-1,2-dioctadec-11-enoylglycerol + L-Serine => CMP + H+ + Phosphatidylserine (dioctadec-11-enoyl, n-C18:1)  (cytosol)

38. Phosphatidylserine decarboxylase (n-C18:1), EC 4.1.1.65
   H+ + Phosphatidylserine (dioctadec-11-enoyl, n-C18:1) => CO2 + Phosphatidylethanolamine (dioctadec-11-enoyl, n-C18:1)  (cytosol)

39. Lysophospholipase L2 (2-acylglycerophosphotidate, n-C12:0), EC 3.1.1.5
   2-dodecanoyl-sn-glycerol 3-phosphate + H2O => Dodecanoate (n-C12:0) + Glycerol 3-phosphate + 2 H+  (cytosol)

40. Glycerol-3-phosphate acyltransferase (C12:0), EC 2.3.1.15
   Dodecanoyl-ACP (n-C12:0ACP) + Glycerol 3-phosphate => 1-dodecanoyl-sn-glycerol 3-phosphate + Acyl carrier protein  (cytosol)

41. 1-tetradecanoyl-sn-glycerol 3-phosphate O-acyltransferase (n-C12:0), EC 2.3.1.51
   1-dodecanoyl-sn-glycerol 3-phosphate + Dodecanoyl-ACP (n-C12:0ACP) => Acyl carrier protein + 1,2-didodecanoyl-sn-glycerol 3-phosphate  (cytosol)
   Genes: WP_006105451.1

42. Glycerol-3-phosphate acyltransferase (C14:0), EC 2.3.1.15
   Glycerol 3-phosphate + Myristoyl-ACP (n-C14:0ACP) => 1-tetradecanoyl-sn-glycerol 3-phosphate + Acyl carrier protein  (cytosol)

43. 1-tetradecanoyl-sn-glycerol 3-phosphate O-acyltransferase (n-C14:0), EC 2.3.1.51
   1-tetradecanoyl-sn-glycerol 3-phosphate + Myristoyl-ACP (n-C14:0ACP) => Acyl carrier protein + 1,2-ditetradecanoyl-sn-glycerol 3-phosphate  (cytosol)
   Genes: WP_006105451.1

44. Glycerol-3-phosphate acyltransferase (C14:1), EC 2.3.1.15
   Glycerol 3-phosphate + Cis-tetradec-7-enoyl-[acyl-carrier protein] (n-C14:1) => 1-tetradec-7-enoyl-sn-glycerol 3-phosphate + Acyl carrier protein  (cytosol)

45. 1-tetradec-7-enoyl-sn-glycerol 3-phosphate O-acyltransferase (n-C14:1), EC 2.3.1.51
   1-tetradec-7-enoyl-sn-glycerol 3-phosphate + Cis-tetradec-7-enoyl-[acyl-carrier protein] (n-C14:1) => Acyl carrier protein + 1,2-ditetradec-7-enoyl-sn-glycerol 3-phosphate  (cytosol)
   Genes: WP_006105451.1

46. Glycerol-3-phosphate acyltransferase (C16:0), EC 2.3.1.15
   Glycerol 3-phosphate + Palmitoyl-ACP (n-C16:0ACP) => 1-hexadecanoyl-sn-glycerol 3-phosphate + Acyl carrier protein  (cytosol)
   Genes: WP_006099710.1

47. 1-hexadecanoyl-sn-glycerol 3-phosphate O-acyltransferase (n-C16:0), EC 2.3.1.51
   1-hexadecanoyl-sn-glycerol 3-phosphate + Palmitoyl-ACP (n-C16:0ACP) => Acyl carrier protein + 1,2-dihexadecanoyl-sn-glycerol 3-phosphate  (cytosol)
   Genes: WP_006101049.1 or WP_006105451.1 or WP_044211396.1

48. Glycerol-3-phosphate acyltransferase (C16:1), EC 2.3.1.15
   Glycerol 3-phosphate + Cis-hexadec-9-enoyl-[acyl-carrier protein] (n-C16:1) => 1-hexadec-9-enoyl-sn-glycerol 3-phosphate + Acyl carrier protein  (cytosol)
   Genes: WP_006099710.1

49. 1-hexadec-7-enoyl-sn-glycerol 3-phosphate O-acyltransferase (n-C16:1), EC 2.3.1.51
   1-hexadec-9-enoyl-sn-glycerol 3-phosphate + Cis-hexadec-9-enoyl-[acyl-carrier protein] (n-C16:1) => Acyl carrier protein + 1,2-dihexadec-9-enoyl-sn-glycerol 3-phosphate  (cytosol)
   Genes: WP_006105451.1 or WP_044211396.1

50. CDP-diacylglycerol synthetase (n-C16:1), EC 2.7.7.41
   CTP + H+ + 1,2-dihexadec-9-enoyl-sn-glycerol 3-phosphate => CDP-1,2-dihexadec-9-enoylglycerol + Diphosphate  (cytosol)
   Genes: WP_006105296.1

51. Phosphatidylserine syntase (n-C16:1), EC 2.7.8.8
   CDP-1,2-dihexadec-9-enoylglycerol + L-Serine => CMP + H+ + Phosphatidylserine (dihexadec-9-enoyl, n-C16:1)  (cytosol)

52. Phosphatidylserine decarboxylase (n-C16:1), EC 4.1.1.65
   H+ + Phosphatidylserine (dihexadec-9-enoyl, n-C16:1) => CO2 + Phosphatidylethanolamine (dihexadec-9enoyl, n-C16:1)  (cytosol)

53. Glycerol-3-phosphate acyltransferase (C18:0), EC 2.3.1.15
   Glycerol 3-phosphate + Octadecanoyl-ACP (n-C18:0ACP) => 1-octadecanoyl-sn-glycerol 3-phosphate + Acyl carrier protein  (cytosol)
   Genes: WP_006099710.1

54. 1-octadecanoyl-sn-glycerol 3-phosphate O-acyltransferase (n-C18:0), EC 2.3.1.51
   1-octadecanoyl-sn-glycerol 3-phosphate + Octadecanoyl-ACP (n-C18:0ACP) => Acyl carrier protein + 1,2-dioctadecanoyl-sn-glycerol 3-phosphate  (cytosol)
   Genes: WP_006105451.1 or WP_044211396.1

55. Glycerol-3-phosphate acyltransferase (C18:1), EC 2.3.1.15
   Glycerol 3-phosphate + Cis-octadec-11-enoyl-[acyl-carrier protein] (n-C18:1) => 1-octadec-11-enoyl-sn-glycerol 3-phosphate + Acyl carrier protein  (cytosol)
   Genes: WP_006099710.1

56. 1-octadec-7-enoyl-sn-glycerol 3-phosphate O-acyltransferase (n-C18:1), EC 2.3.1.51
   1-octadec-11-enoyl-sn-glycerol 3-phosphate + Cis-octadec-11-enoyl-[acyl-carrier protein] (n-C18:1) => Acyl carrier protein + 1,2-dioctadec-11-enoyl-sn-glycerol 3-phosphate  (cytosol)
   Genes: WP_006105451.1 or WP_044211396.1

57. Glycerol-3-phosphate dehydrogenase (NAD), EC 1.1.1.94
   Glycerol 3-phosphate + Nicotinamide adenine dinucleotide <=> Dihydroxyacetone phosphate + H+ + Nicotinamide adenine dinucleotide - reduced  (cytosol)
   Genes: WP_006100227.1 or WP_006103803.1

58. Lysophospholipase L2 (2-acylglycerophosphotidate, n-C14:0), EC 3.1.1.5
   2-tetradecanoyl-sn-glycerol 3-phosphate + H2O => Glycerol 3-phosphate + 2 H+ + Tetradecanoate (n-C14:0)  (cytosol)

59. Lysophospholipase L2 (2-acylglycerophosphotidate, n-C14:1), EC 3.1.1.5
   2-tetradec-7-enoyl-sn-glycerol 3-phosphate + H2O => Glycerol 3-phosphate + 2 H+ + Tetradecenoate (n-C14:1)  (cytosol)

60. Lysophospholipase L2 (2-acylglycerophosphoethanolamine, n-C16:0), EC 3.1.1.5
   2-Acyl-sn-glycero-3-phosphoethanolamine (n-C16:0) + H2O => Sn-Glycero-3-phosphoethanolamine + H+ + Hexadecanoate (n-C16:0)  (cytosol)
   Genes: WP_006099221.1

61. Glycerophosphodiester phosphodiesterase (Glycerophosphoethanolamine), EC 3.1.4.46
   Sn-Glycero-3-phosphoethanolamine + H2O => Ethanolamine + Glycerol 3-phosphate + H+  (cytosol)
   Genes: WP_006099112.1

62. Lysophospholipase L2 (2-acylglycerophosphoethanolamine, n-C16:1)
   2-Acyl-sn-glycero-3-phosphoethanolamine (n-C16:1) + H2O => Sn-Glycero-3-phosphoethanolamine + H+ + Hexadecenoate (n-C16:1)  (cytosol)

63. Lysophospholipase L2 (2-acylglycerophosphoethanolamine, n-C18:0), EC 3.1.1.5
   2-Acyl-sn-glycero-3-phosphoethanolamine (n-C18:0) + H2O => Sn-Glycero-3-phosphoethanolamine + H+ + Octadecanoate (n-C18:0)  (cytosol)
   Genes: WP_006099221.1

64. Lysophospholipase L2 (2-acylglycerophosphoethanolamine, n-C18:1)
   2-Acyl-sn-glycero-3-phosphoethanolamine (n-C18:1) + H2O => Sn-Glycero-3-phosphoethanolamine + H+ + Octadecenoate (n-C18:1)  (cytosol)

65. Phosphatidylglycerol phosphate phosphatase (periplasm, n-C16:0), EC 3.1.3.27
   H2O + Phosphatidylglycerophosphate (dihexadecanoyl, n-C16:0) => Phosphatidylglycerol (dihexadecanoyl, n-C16:0) + Phosphate  (periplasm)

66. Cardiolipin synthase (periplasmic, n-C16:0)
   2 Phosphatidylglycerol (dihexadecanoyl, n-C16:0) <=> Cardiolipin (tetrahexadecanoyl, n-C16:0) + Glycerol  (periplasm)

67. Cardiolipin hydrolase (periplasm, n-C16:0)
   Cardiolipin (tetrahexadecanoyl, n-C16:0) + H2O => H+ + 1,2-dihexadecanoyl-sn-glycerol 3-phosphate + Phosphatidylglycerol (dihexadecanoyl, n-C16:0)  (periplasm)

68. Phosphatidate phosphatase (periplasmic, n-C16:0), EC 3.1.3.4
   H2O + 1,2-dihexadecanoyl-sn-glycerol 3-phosphate => 1,2-Diacyl-sn-glycerol (dihexadecanoyl, n-C16:0) + Phosphate  (periplasm)

69. Phospholipase A1 (phosphatidylglycerol, n-C16:0) (periplasm)
   H2O + Phosphatidylglycerol (dihexadecanoyl, n-C16:0) => 2-Acyl-sn-glycero-3-phosphoglycerol (n-C16:0) + H+ + Hexadecanoate (n-C16:0)  (periplasm)

70. Cardiolipin synthase (periplasmic, n-C18:0)
   2 Phosphatidylglycerol (dioctadecanoyl, n-C18:0) <=> Cardiolipin (tetraoctadecanoyl, n-C18:0) + Glycerol  (periplasm)

71. Cardiolipin hydrolase (periplasm, n-C18:0)
   Cardiolipin (tetraoctadecanoyl, n-C18:0) + H2O => H+ + 1,2-dioctadecanoyl-sn-glycerol 3-phosphate + Phosphatidylglycerol (dioctadecanoyl, n-C18:0)  (periplasm)

72. Phosphatidate phosphatase (periplasmic, n-C18:0)
   H2O + 1,2-dioctadecanoyl-sn-glycerol 3-phosphate => 1,2-Diacyl-sn-glycerol (dioctadecanoyl, n-C18:0) + Phosphate  (periplasm)

73. Cardiolipin synthase (periplasmic, n-C18:1)
   2 Phosphatidylglycerol (dioctadec-11-enoyl, n-C18:1) <=> Cardiolipin (tetraoctadec-11-enoyl, n-C18:1) + Glycerol  (periplasm)

74. Cardiolipin hydrolase (periplasm, n-C18:1)
   Cardiolipin (tetraoctadec-11-enoyl, n-C18:1) + H2O => H+ + 1,2-dioctadec-11-enoyl-sn-glycerol 3-phosphate + Phosphatidylglycerol (dioctadec-11-enoyl, n-C18:1)  (periplasm)

75. Phosphatidate phosphatase (periplasmic, n-C18:1)
   H2O + 1,2-dioctadec-11-enoyl-sn-glycerol 3-phosphate => 1,2-Diacyl-sn-glycerol (dioctadec-11-enoyl, n-C18:1) + Phosphate  (periplasm)

76. Phosphatidylglycerol phosphate phosphatase (periplasm, n-C18:1), EC 3.1.3.27
   H2O + Phosphatidylglycerophosphate (dioctadec-11-enoyl, n-C18:1) => Phosphatidylglycerol (dioctadec-11-enoyl, n-C18:1) + Phosphate  (periplasm)

77. Phospholipase A1 (phosphatidate, n-C12:0) (periplasm), EC 3.1.1.32
   H2O + 1,2-didodecanoyl-sn-glycerol 3-phosphate => 2-dodecanoyl-sn-glycerol 3-phosphate + Dodecanoate (n-C12:0)  (periplasm)

78. Phospholipase A1 (phosphatidate, n-C14:0) (periplasm), EC 3.1.1.32
   H2O + 1,2-ditetradecanoyl-sn-glycerol 3-phosphate => 2-tetradecanoyl-sn-glycerol 3-phosphate + Tetradecanoate (n-C14:0)  (periplasm)

79. Phospholipase A1 (phosphatidate, n-C14:1) (periplasm), EC 3.1.1.32
   H2O + 1,2-ditetradec-7-enoyl-sn-glycerol 3-phosphate => 2-tetradec-7-enoyl-sn-glycerol 3-phosphate + Tetradecenoate (n-C14:1)  (periplasm)

80. Phospholipase A1 (phosphatidylethanolamine, n-C12:0) (periplasm)
   H2O + Phosphatidylethanolamine (didodecanoyl, n-C12:0) => 2-Acyl-sn-glycero-3-phosphoethanolamine (n-C12:0) + Dodecanoate (n-C12:0) + H+  (periplasm)

81. Phospholipase A1 (phosphatidylethanolamine, n-C14:0) (periplasm)
   H2O + Phosphatidylethanolamine (ditetradecanoyl, n-C14:0) => 2-Acyl-sn-glycero-3-phosphoethanolamine (n-C14:0) + H+ + Tetradecanoate (n-C14:0)  (periplasm)

82. Phospholipase A1 (phosphatidylethanolamine, n-C14:1) (periplasm)
   H2O + Phosphatidylethanolamine (ditetradec-7-enoyl, n-C14:1) => 2-Acyl-sn-glycero-3-phosphoethanolamine (n-C14:1) + H+ + Tetradecenoate (n-C14:1)  (periplasm)

83. Phospholipase A1 (phosphatidylethanolamine, n-C16:0) (periplasm), EC 3.1.1.32
   H2O + Phosphatidylethanolamine (dihexadecanoyl, n-C16:0) => 2-Acyl-sn-glycero-3-phosphoethanolamine (n-C16:0) + H+ + Hexadecanoate (n-C16:0)  (periplasm)

84. Phospholipase A1 (phosphatidylethanolamine, n-C16:1) (periplasm)
   H2O + Phosphatidylethanolamine (dihexadec-9enoyl, n-C16:1) => 2-Acyl-sn-glycero-3-phosphoethanolamine (n-C16:1) + H+ + Hexadecenoate (n-C16:1)  (periplasm)

85. Phospholipase A1 (phosphatidylethanolamine, n-C18:0) (periplasm), EC 3.1.1.32
   H2O + Phosphatidylethanolamine (dioctadecanoyl, n-C18:0) => 2-Acyl-sn-glycero-3-phosphoethanolamine (n-C18:0) + H+ + Octadecanoate (n-C18:0)  (periplasm)

86. Phospholipase A1 (phosphatidylethanolamine, n-C18:1) (periplasm)
   H2O + Phosphatidylethanolamine (dioctadec-11-enoyl, n-C18:1) => 2-Acyl-sn-glycero-3-phosphoethanolamine (n-C18:1) + H+ + Octadecenoate (n-C18:1)  (periplasm)

87. Phospholipase A1 (phosphatidylglycerol, n-C14:1) (periplasm)
   H2O + Phosphatidylglycerol (ditetradec-7-enoyl, n-C14:1) => 2-Acyl-sn-glycero-3-phosphoglycerol (n-C14:1) + H+ + Tetradecenoate (n-C14:1)  (periplasm)

Subsystem: Glycerophospholipid metabolism